Metabolism of xenobiotics by cytochrome P450 - Sarcophilus harrisii (Tasmanian devil)
KEGG pathway shr00980
Organism: Sarcophilus harrisii (Tasmanian devil) (Eukaryotes > Animals > Mammals > other Metatheria)
Derived from the reference map by orthology, which does not show that the pathway is active here.
Class: Metabolism > Xenobiotics biodegradation and metabolism

Reactions
Naphthalene => (1S,2R)-Naphthalene 1,2-oxide + (1R,2S)-Naphthalene 1,2-oxide. Naphthalene + NADPH + Oxygen + H+ <=> (1R,2S)-Naphthalene 1,2-oxide + NADP+ + H2O (R07000, EC 1.14.14.1). Catalysed by cytochrome P450 family 1 subfamily A1: 100927711; cytochrome P450 family 1 subfamily A2: 116421952; cytochrome P450 family 2 subfamily F: 100923691; cytochrome P450 family 2 subfamily S1: 100931836.
(1R,2S)-Naphthalene 1,2-oxide => (1R)-Hydroxy-(2R)-glutathionyl-1,2-dihydronaphthalene. (1R,2S)-Naphthalene 1,2-oxide + Glutathione <=> (1R)-Hydroxy-(2R)-glutathionyl-1,2-dihydronaphthalene (R07002, EC 2.5.1.18). Catalysed by glutathione S-transferase: 100913363, MGST1 (100924507), 100926310, GSTA1 (100926572), 100926836, 100927091, 100927430, 100927692, 100927944, MGST2 (100928482), GSTT2B (100929215), MGST3 (100929408), GSTO1 (100935165); prostaglandin-H2 D-isomerase / glutathione transferase: HPGDS (100926080); glutathione S-transferase kappa 1: GSTK1 (100914658), 100915266; glutathione S-transferase P: GSTP1 (100917755).
(1R,2S)-Naphthalene 1,2-oxide => 1,2-Dihydronaphthalene-1,2-diol. (1R,2S)-Naphthalene 1,2-oxide + H2O <=> 1,2-Dihydronaphthalene-1,2-diol (R07013, EC 3.3.2.9). Catalysed by microsomal epoxide hydrolase: EPHX1 (100925093).
1,2-Dihydronaphthalene-1,2-diol => Naphthalene-1,2-diol. 1,2-Dihydronaphthalene-1,2-diol + NADP+ <=> Naphthalene-1,2-diol + NADPH + H+ (R07015, EC 1.3.1.20). Catalysed by dihydrodiol dehydrogenase / D-xylose 1-dehydrogenase (NADP): DHDH (111720213).
(1S,2R)-Naphthalene 1,2-oxide => (1R)-Glutathionyl-(2R)-hydroxy-1,2-dihydronaphthalene. (1S,2R)-Naphthalene 1,2-oxide + Glutathione <=> (1R)-Glutathionyl-(2R)-hydroxy-1,2-dihydronaphthalene (R07003, EC 2.5.1.18). Catalysed by glutathione S-transferase: 100913363, MGST1, 100926310, GSTA1, 100926836, 100927091, 100927430, 100927692, 100927944, MGST2, GSTT2B, MGST3, GSTO1; prostaglandin-H2 D-isomerase / glutathione transferase: HPGDS; glutathione S-transferase kappa 1: GSTK1, 100915266; glutathione S-transferase P: GSTP1.
(1S,2R)-Naphthalene 1,2-oxide => (1S)-Hydroxy-(2S)-glutathionyl-1,2-dihydronaphthalene. (1S,2R)-Naphthalene 1,2-oxide + Glutathione <=> (1S)-Hydroxy-(2S)-glutathionyl-1,2-dihydronaphthalene (R07004, EC 2.5.1.18). Catalysed by glutathione S-transferase: 100913363, MGST1, 100926310, GSTA1, 100926836, 100927091, 100927430, 100927692, 100927944, MGST2, GSTT2B, MGST3, GSTO1; prostaglandin-H2 D-isomerase / glutathione transferase: HPGDS; glutathione S-transferase kappa 1: GSTK1, 100915266; glutathione S-transferase P: GSTP1.
(1S,2R)-Naphthalene 1,2-oxide => 1,2-Dihydronaphthalene-1,2-diol. (1S,2R)-Naphthalene 1,2-oxide + H2O <=> 1,2-Dihydronaphthalene-1,2-diol (R07014, EC 3.3.2.9). Catalysed by microsomal epoxide hydrolase: EPHX1.
Naphthalene => (1S,2R)-Naphthalene 1,2-oxide + (1R,2S)-Naphthalene 1,2-oxide. Naphthalene + NADPH + Oxygen + H+ <=> (1S,2R)-Naphthalene 1,2-oxide + NADP+ + H2O (R07001, EC 1.14.14.1). Catalysed by cytochrome P450 family 1 subfamily A1: 100927711; cytochrome P450 family 1 subfamily A2: 116421952; cytochrome P450 family 2 subfamily F: 100923691; cytochrome P450 family 2 subfamily S1: 100931836.
1-Nitronaphthalene => 1-Nitronaphthalene-5,6-oxide + 1-Nitronaphthalene-7,8-oxide. 1-Nitronaphthalene + NADPH + Oxygen + H+ <=> 1-Nitronaphthalene-7,8-oxide + NADP+ + H2O (R07021, EC 1.14.14.1). Catalysed by cytochrome P450 family 1 subfamily A1: 100927711; cytochrome P450 family 1 subfamily A2: 116421952.
1-Nitronaphthalene-7,8-oxide => 1-Nitro-7-hydroxy-8-glutathionyl-7,8-dihydronaphthalene. 1-Nitronaphthalene-7,8-oxide + Glutathione <=> 1-Nitro-7-hydroxy-8-glutathionyl-7,8-dihydronaphthalene (R07023, EC 2.5.1.18). Catalysed by glutathione S-transferase: 100913363, MGST1, 100926310, GSTA1, 100926836, 100927091, 100927430, 100927692, 100927944, MGST2, GSTT2B, MGST3, GSTO1; prostaglandin-H2 D-isomerase / glutathione transferase: HPGDS; glutathione S-transferase kappa 1: GSTK1, 100915266; glutathione S-transferase P: GSTP1.
1-Nitronaphthalene-7,8-oxide => 1-Nitro-7-glutathionyl-8-hydroxy-7,8-dihydronaphthalene. 1-Nitronaphthalene-7,8-oxide + Glutathione <=> 1-Nitro-7-glutathionyl-8-hydroxy-7,8-dihydronaphthalene (R07024, EC 2.5.1.18). Catalysed by glutathione S-transferase: 100913363, MGST1, 100926310, GSTA1, 100926836, 100927091, 100927430, 100927692, 100927944, MGST2, GSTT2B, MGST3, GSTO1; prostaglandin-H2 D-isomerase / glutathione transferase: HPGDS; glutathione S-transferase kappa 1: GSTK1, 100915266; glutathione S-transferase P: GSTP1.
1-Nitronaphthalene-5,6-oxide => 1-Nitro-5-hydroxy-6-glutathionyl-5,6-dihydronaphthalene. 1-Nitronaphthalene-5,6-oxide + Glutathione <=> 1-Nitro-5-hydroxy-6-glutathionyl-5,6-dihydronaphthalene (R07025, EC 2.5.1.18). Catalysed by glutathione S-transferase: 100913363, MGST1, 100926310, GSTA1, 100926836, 100927091, 100927430, 100927692, 100927944, MGST2, GSTT2B, MGST3, GSTO1; prostaglandin-H2 D-isomerase / glutathione transferase: HPGDS; glutathione S-transferase kappa 1: GSTK1, 100915266; glutathione S-transferase P: GSTP1.
1-Nitronaphthalene-5,6-oxide => 1-Nitro-5-glutathionyl-6-hydroxy-5,6-dihydronaphthalene. 1-Nitronaphthalene-5,6-oxide + Glutathione <=> 1-Nitro-5-glutathionyl-6-hydroxy-5,6-dihydronaphthalene (R07026, EC 2.5.1.18). Catalysed by glutathione S-transferase: 100913363, MGST1, 100926310, GSTA1, 100926836, 100927091, 100927430, 100927692, 100927944, MGST2, GSTT2B, MGST3, GSTO1; prostaglandin-H2 D-isomerase / glutathione transferase: HPGDS; glutathione S-transferase kappa 1: GSTK1, 100915266; glutathione S-transferase P: GSTP1.
1-Nitronaphthalene-5,6-oxide => 1-Nitro-5,6-dihydroxy-dihydronaphthalene. 1-Nitronaphthalene-5,6-oxide + H2O <=> 1-Nitro-5,6-dihydroxy-dihydronaphthalene (R07027, EC 3.3.2.9). Catalysed by microsomal epoxide hydrolase: EPHX1.
1-Nitronaphthalene => 1-Nitronaphthalene-5,6-oxide + 1-Nitronaphthalene-7,8-oxide. 1-Nitronaphthalene + NADPH + Oxygen + H+ <=> 1-Nitronaphthalene-5,6-oxide + NADP+ + H2O (R07022, EC 1.14.14.1). Catalysed by cytochrome P450 family 1 subfamily A1: 100927711; cytochrome P450 family 1 subfamily A2: 116421952.
Bromobenzene-3,4-oxide => 3,4-Dihydro-3-hydroxy-4-S-glutathionyl bromobenzene. Bromobenzene-3,4-oxide + Glutathione <=> 3,4-Dihydro-3-hydroxy-4-S-glutathionyl bromobenzene (R07069, EC 2.5.1.18). Catalysed by glutathione S-transferase: 100913363, MGST1, 100926310, GSTA1, 100926836, 100927091, 100927430, 100927692, 100927944, MGST2, GSTT2B, MGST3, GSTO1; prostaglandin-H2 D-isomerase / glutathione transferase: HPGDS; glutathione S-transferase kappa 1: GSTK1, 100915266; glutathione S-transferase P: GSTP1.
Bromobenzene-3,4-oxide => Bromobenzene-3,4-dihydrodiol. Bromobenzene-3,4-oxide + H2O <=> Bromobenzene-3,4-dihydrodiol (R07071, EC 3.3.2.9). Catalysed by microsomal epoxide hydrolase: EPHX1.
Bromobenzene-2,3-oxide => 2,3-Dihydro-2-S-glutathionyl-3-hydroxy bromobenzene. Bromobenzene-2,3-oxide + Glutathione <=> 2,3-Dihydro-2-S-glutathionyl-3-hydroxy bromobenzene (R07070, EC 2.5.1.18). Catalysed by glutathione S-transferase: 100913363, MGST1, 100926310, GSTA1, 100926836, 100927091, 100927430, 100927692, 100927944, MGST2, GSTT2B, MGST3, GSTO1; prostaglandin-H2 D-isomerase / glutathione transferase: HPGDS; glutathione S-transferase kappa 1: GSTK1, 100915266; glutathione S-transferase P: GSTP1.
Bromobenzene-2,3-oxide => Bromobenzene-2,3-dihydrodiol. Bromobenzene-2,3-oxide + H2O <=> Bromobenzene-2,3-dihydrodiol (R07072, EC 3.3.2.9). Catalysed by microsomal epoxide hydrolase: EPHX1.
Benzo[a]pyrene => Benzo[a]pyrene-4,5-oxide + Benzo[a]pyrene-9,10-oxide + Benzo[a]pyrene-7,8-oxide. Benzo[a]pyrene + NADPH + Oxygen + H+ <=> Benzo[a]pyrene-9,10-oxide + NADP+ + H2O (R07079, EC 1.14.14.1). Catalysed by cytochrome P450 family 1 subfamily A1: 100927711; cytochrome P450 family 1 subfamily B1: 100935353.
Benzo[a]pyrene-7,8-oxide => Benzo[a]pyrene-7,8-dihydrodiol. Benzo[a]pyrene-7,8-oxide + H2O <=> Benzo[a]pyrene-7,8-dihydrodiol (R07082, EC 3.3.2.9). Catalysed by microsomal epoxide hydrolase: EPHX1.
Benzo[a]pyrene-7,8-dihydrodiol => 7,8-Dihydro-7-hydroxy-8-S-glutathionyl-benzo[a]pyrene. Benzo[a]pyrene-7,8-dihydrodiol + Glutathione <=> 7,8-Dihydro-7-hydroxy-8-S-glutathionyl-benzo[a]pyrene + H2O (R07084, EC 2.5.1.18). Catalysed by glutathione S-transferase: 100913363, MGST1, 100926310, GSTA1, 100926836, 100927091, 100927430, 100927692, 100927944, MGST2, GSTT2B, MGST3, GSTO1; prostaglandin-H2 D-isomerase / glutathione transferase: HPGDS; glutathione S-transferase kappa 1: GSTK1, 100915266; glutathione S-transferase P: GSTP1.
Benzo[a]pyrene-7,8-dihydrodiol => Benzo[a]pyrene-7,8-dihydrodiol-9,10-oxide. Benzo[a]pyrene-7,8-dihydrodiol + NADPH + Oxygen + H+ <=> Benzo[a]pyrene-7,8-dihydrodiol-9,10-oxide + NADP+ + H2O (R07085, EC 1.14.14.1). Catalysed by cytochrome P450 family 1 subfamily A1: 100927711; cytochrome P450 family 1 subfamily B1: 100935353.
9-Hydroxybenzo[a]pyrene => 9-Hydroxybenzo[a]pyrene-4,5-oxide. 9-Hydroxybenzo[a]pyrene + NADPH + Oxygen + H+ <=> 9-Hydroxybenzo[a]pyrene-4,5-oxide + NADP+ + H2O (R07087, EC 1.14.14.1). Catalysed by cytochrome P450 family 1 subfamily A1: 100927711; cytochrome P450 family 1 subfamily B1: 100935353.
Benzo[a]pyrene-4,5-oxide => 4,5-Dihydro-4-hydroxy-5-S-glutathionyl-benzo[a]pyrene. Benzo[a]pyrene-4,5-oxide + Glutathione <=> 4,5-Dihydro-4-hydroxy-5-S-glutathionyl-benzo[a]pyrene (R07083, EC 2.5.1.18). Catalysed by glutathione S-transferase: 100913363, MGST1, 100926310, GSTA1, 100926836, 100927091, 100927430, 100927692, 100927944, MGST2, GSTT2B, MGST3, GSTO1; prostaglandin-H2 D-isomerase / glutathione transferase: HPGDS; glutathione S-transferase kappa 1: GSTK1, 100915266; glutathione S-transferase P: GSTP1.
Benzo[a]pyrene => Benzo[a]pyrene-4,5-oxide + Benzo[a]pyrene-9,10-oxide + Benzo[a]pyrene-7,8-oxide. Benzo[a]pyrene + NADPH + Oxygen + H+ <=> Benzo[a]pyrene-7,8-oxide + NADP+ + H2O (R07080, EC 1.14.14.1). Catalysed by cytochrome P450 family 1 subfamily A1: 100927711; cytochrome P450 family 1 subfamily B1: 100935353.
Benzo[a]pyrene => Benzo[a]pyrene-4,5-oxide + Benzo[a]pyrene-9,10-oxide + Benzo[a]pyrene-7,8-oxide. Benzo[a]pyrene + NADPH + Oxygen + H+ <=> Benzo[a]pyrene-4,5-oxide + NADP+ + H2O (R07081, EC 1.14.14.1). Catalysed by cytochrome P450 family 1 subfamily A1: 100927711; cytochrome P450 family 1 subfamily B1: 100935353.
2,2-Dichloroacetaldehyde => S-(2,2-Dichloro-1-hydroxy)ethyl glutathione. 2,2-Dichloroacetaldehyde + Glutathione <=> S-(2,2-Dichloro-1-hydroxy)ethyl glutathione (R07091, EC 2.5.1.18). Catalysed by glutathione S-transferase: 100913363, MGST1, 100926310, GSTA1, 100926836, 100927091, 100927430, 100927692, 100927944, MGST2, GSTT2B, MGST3, GSTO1; prostaglandin-H2 D-isomerase / glutathione transferase: HPGDS; glutathione S-transferase kappa 1: GSTK1, 100915266; glutathione S-transferase P: GSTP1.
1,1-Dichloroethylene epoxide => 2-(S-Glutathionyl)acetyl chloride. 1,1-Dichloroethylene epoxide + Glutathione <=> 2-(S-Glutathionyl)acetyl chloride + Hydrochloric acid (R07092, EC 2.5.1.18). Catalysed by glutathione S-transferase: 100913363, MGST1, 100926310, GSTA1, 100926836, 100927091, 100927430, 100927692, 100927944, MGST2, GSTT2B, MGST3, GSTO1; prostaglandin-H2 D-isomerase / glutathione transferase: HPGDS; glutathione S-transferase kappa 1: GSTK1, 100915266; glutathione S-transferase P: GSTP1.
2-(S-Glutathionyl)acetyl chloride => 2-(S-Glutathionyl)acetyl glutathione. 2-(S-Glutathionyl)acetyl chloride + Glutathione <=> 2-(S-Glutathionyl)acetyl glutathione + Hydrochloric acid (R07094, EC 2.5.1.18). Catalysed by glutathione S-transferase: 100913363, MGST1, 100926310, GSTA1, 100926836, 100927091, 100927430, 100927692, 100927944, MGST2, GSTT2B, MGST3, GSTO1; prostaglandin-H2 D-isomerase / glutathione transferase: HPGDS; glutathione S-transferase kappa 1: GSTK1, 100915266; glutathione S-transferase P: GSTP1.
Chloroacetyl chloride => S-(2-Chloroacetyl)glutathione. Chloroacetyl chloride + Glutathione <=> S-(2-Chloroacetyl)glutathione + Hydrochloric acid (R07093, EC 2.5.1.18). Catalysed by glutathione S-transferase: 100913363, MGST1, 100926310, GSTA1, 100926836, 100927091, 100927430, 100927692, 100927944, MGST2, GSTT2B, MGST3, GSTO1; prostaglandin-H2 D-isomerase / glutathione transferase: HPGDS; glutathione S-transferase kappa 1: GSTK1, 100915266; glutathione S-transferase P: GSTP1.
Trichloroethene => TCE epoxide. Trichloroethene + NADPH + Oxygen + H+ <=> TCE epoxide + NADP+ + H2O (R07098, EC 1.14.14.1). Catalysed by cytochrome P450 family 1 subfamily A1: 100927711; cytochrome P450 family 1 subfamily A2: 116421952.
Trichloroethene <=> Chloral. Trichloroethene + NADPH + Oxygen + H+ <=> Chloral + NADP+ + H2O (R07099, EC 1.14.14.1). Catalysed by cytochrome P450 family 1 subfamily A1: 100927711; cytochrome P450 family 1 subfamily A2: 116421952.
Chloral hydrate => Trichloroacetate. Chloral hydrate + NAD+ <=> Trichloroacetate + NADH + H+ (R07104, EC 1.2.1.5). Catalysed by aldehyde dehydrogenase (NAD(P)+): ALDH3B1 (100932557), 100933346, ALDH3A1 (100934715).
Chloral hydrate => Trichloroethanol. Chloral hydrate + NADH + H+ <=> Trichloroethanol + NAD+ + H2O (R07105, EC 1.1.1.1). Catalysed by S-(hydroxymethyl)glutathione dehydrogenase / alcohol dehydrogenase: 100921013; alcohol dehydrogenase 1/7: 100920753, 100926600, 100927969, 100928233.
Trichloroethanol <=> Trichloroethanol glucuronide. Trichloroethanol + UDP-glucuronate <=> Trichloroethanol glucuronide + UDP (R07106, EC 2.4.1.17). Catalysed by glucuronosyltransferase: 100914496, 100916465, 100919527.
Trichloroethene => S-(1,2-Dichlorovinyl)glutathione. Trichloroethene + Glutathione <=> S-(1,2-Dichlorovinyl)glutathione + Hydrochloric acid (R07100, EC 2.5.1.18). Catalysed by glutathione S-transferase: 100913363, MGST1, 100926310, GSTA1, 100926836, 100927091, 100927430, 100927692, 100927944, MGST2, GSTT2B, MGST3, GSTO1; prostaglandin-H2 D-isomerase / glutathione transferase: HPGDS; glutathione S-transferase kappa 1: GSTK1, 100915266; glutathione S-transferase P: GSTP1.
2-Bromoacetaldehyde => S-(Formylmethyl)glutathione. 2-Bromoacetaldehyde + Glutathione <=> S-(Formylmethyl)glutathione + Hydrobromic acid (R07116, EC 2.5.1.18). Catalysed by glutathione S-transferase: 100913363, MGST1, 100926310, GSTA1, 100926836, 100927091, 100927430, 100927692, 100927944, MGST2, GSTT2B, MGST3, GSTO1; prostaglandin-H2 D-isomerase / glutathione transferase: HPGDS; glutathione S-transferase kappa 1: GSTK1, 100915266; glutathione S-transferase P: GSTP1.
1,2-Dibromoethane => Glutathione episulfonium ion. 1,2-Dibromoethane + Glutathione + H+ <=> Glutathione episulfonium ion + 2 Hydrobromic acid (R07113, EC 2.5.1.18). Catalysed by glutathione S-transferase: 100913363, MGST1, 100926310, GSTA1, 100926836, 100927091, 100927430, 100927692, 100927944, MGST2, GSTT2B, MGST3, GSTO1; prostaglandin-H2 D-isomerase / glutathione transferase: HPGDS; glutathione S-transferase kappa 1: GSTK1, 100915266; glutathione S-transferase P: GSTP1.
Aflatoxin B1 => Aflatoxin M1. Aflatoxin B1 + Oxygen + NADPH + H+ <=> Aflatoxin M1 + H2O + NADP+ (R09405, EC 1.14.14.1). Catalysed by cytochrome P450 family 1 subfamily A2: 116421952.
Aflatoxin B1 => Aflatoxin B1-endo-8,9-epoxide. Aflatoxin B1 + Oxygen + NADPH + H+ <=> Aflatoxin B1-endo-8,9-epoxide + H2O + NADP+ (R09407, EC 1.14.14.1). Catalysed by cytochrome P450 family 1 subfamily A2: 116421952.
Aflatoxin B1 => Aflatoxin B1-exo-8,9-epoxide. Aflatoxin B1 + Oxygen + NADPH + H+ <=> Aflatoxin B1-exo-8,9-epoxide + H2O + NADP+ (R09408, EC 1.14.14.1). Catalysed by cytochrome P450 family 1 subfamily A2: 116421952.
Aflatoxin B1-exo-8,9-epoxide => Aflatoxin B1exo-8,9-epoxide-GSH. Aflatoxin B1-exo-8,9-epoxide + Glutathione <=> Aflatoxin B1exo-8,9-epoxide-GSH (R09409, EC 2.5.1.18). Catalysed by glutathione S-transferase: 100913363, MGST1, 100926310, GSTA1, 100926836, 100927091, 100927430, 100927692, 100927944, MGST2, GSTT2B, MGST3, GSTO1; prostaglandin-H2 D-isomerase / glutathione transferase: HPGDS; glutathione S-transferase kappa 1: GSTK1, 100915266; glutathione S-transferase P: GSTP1.
Aflatoxin B1-exo-8,9-epoxide => Aflatoxin B1 diol. Aflatoxin B1-exo-8,9-epoxide + H2O <=> Aflatoxin B1 diol (R09410, EC 3.3.2.9). Catalysed by microsomal epoxide hydrolase: EPHX1.
Aflatoxin B1 dialdehyde <=> 1,2,3,4-Tetrahydro-alpha,7-dihydroxy-beta-(hydroxymethyl)-9-methoxy-3,4-dioxocyclopenta[c][1]benzopyran-6-propanal (R09412). Catalysed by aflatoxin B1 aldehyde reductase: 100932783, 111719883.
1,2,3,4-Tetrahydro-alpha,7-dihydroxy-beta-(hydroxymethyl)-9-methoxy-3,4-dioxocyclopenta[c][1]benzopyran-6-propanal <=> 6-[2,3-Dihydroxy-1-(hydroxymethyl)propyl]-1,2-dihydro-7-hydroxy-9-methoxy-cyclopenta[c][1]benzopyran-3,4-dione (R09414). Catalysed by aflatoxin B1 aldehyde reductase: 100932783, 111719883.
Aflatoxin B1 dialdehyde <=> alpha-(1,2-Dihydroxyethyl)-1,2,3,4-tetrahydro-7-hydroxy-9-methoxy-3,4-dioxocyclopenta[c][1]benzopyran-6-acetaldehyde (R09413). Catalysed by aflatoxin B1 aldehyde reductase: 100932783, 111719883.
alpha-(1,2-Dihydroxyethyl)-1,2,3,4-tetrahydro-7-hydroxy-9-methoxy-3,4-dioxocyclopenta[c][1]benzopyran-6-acetaldehyde <=> 6-[2,3-Dihydroxy-1-(hydroxymethyl)propyl]-1,2-dihydro-7-hydroxy-9-methoxy-cyclopenta[c][1]benzopyran-3,4-dione (R09415). Catalysed by aflatoxin B1 aldehyde reductase: 100932783, 111719883.
7,12-Dimethylbenz[a]anthracene => 1a,11b-Dihydro-4,9-dimethylbenz[a]anthra[3,4-b]oxirene. 7,12-Dimethylbenz[a]anthracene + Oxygen + NADPH + H+ <=> 1a,11b-Dihydro-4,9-dimethylbenz[a]anthra[3,4-b]oxirene + H2O + NADP+ (R09416, EC 1.14.14.1). Catalysed by cytochrome P450 family 1 subfamily B1: 100935353.
1a,11b-Dihydro-4,9-dimethylbenz[a]anthra[3,4-b]oxirene => trans-3,4-Dihydro-3,4-dihydroxy-7,12-dimethylbenz[a]anthracene. 1a,11b-Dihydro-4,9-dimethylbenz[a]anthra[3,4-b]oxirene + H2O <=> trans-3,4-Dihydro-3,4-dihydroxy-7,12-dimethylbenz[a]anthracene (R09417, EC 3.3.2.9). Catalysed by microsomal epoxide hydrolase: EPHX1.
trans-3,4-Dihydro-3,4-dihydroxy-7,12-dimethylbenz[a]anthracene => (1aalpha,2beta,3alpha,11calpha)-1a,2,3,11c-Tetrahydro-6,11-dimethylbenzo[6,7]phenanthro[3,4-b]oxirene-2,3-diol. trans-3,4-Dihydro-3,4-dihydroxy-7,12-dimethylbenz[a]anthracene + Oxygen + NADPH + H+ <=> (1aalpha,2beta,3alpha,11calpha)-1a,2,3,11c-Tetrahydro-6,11-dimethylbenzo[6,7]phenanthro[3,4-b]oxirene-2,3-diol + H2O + NADP+ (R09418, EC 1.14.14.1). Catalysed by cytochrome P450 family 1 subfamily A1: 100927711; cytochrome P450 family 1 subfamily B1: 100935353.
4-(N-Nitrosomethylamino)-1-(3-pyridyl)-1-butanone => 4-(Methylnitrosamino)-1-(3-pyridyl)-1-butanol. 4-(N-Nitrosomethylamino)-1-(3-pyridyl)-1-butanone + NADPH + H+ <=> 4-(Methylnitrosamino)-1-(3-pyridyl)-1-butanol + NADP+ (R09420, EC 1.1.1.146, 1.1.1.184). Catalysed by carbonyl reductase 1: 100920969; carbonyl reductase 2: 100918643; corticosteroid 11-beta-dehydrogenase isozyme 1: HSD11B1 (100923255).
Links 4-(Methylnitrosamino)-1-(3-pyridyl)-1-butanol and 4-(Methylnitrosamino)-1-(3-pyridyl)-1-butanol glucuronide. 4-(Methylnitrosamino)-1-(3-pyridyl)-1-butanol + UDP-glucuronate <=> 4-(Methylnitrosamino)-1-(3-pyridyl)-1-butanol glucuronide + UDP (R09426, EC 2.4.1.17). Catalysed by glucuronosyltransferase: 100914496, 100916465, 100919527.
Links 4-(Methylnitrosamino)-1-(3-pyridyl)-1-butanol and NNAL-N-glucuronide. 4-(Methylnitrosamino)-1-(3-pyridyl)-1-butanol + UDP-glucuronate <=> NNAL-N-glucuronide + UDP (R09427, EC 2.4.1.17). Catalysed by glucuronosyltransferase: 100914496, 100916465, 100919527.
4-(N-Nitrosomethylamino)-1-(3-pyridyl)-1-butanone => 4-Hydroxy-4-(methylnitrosoamino)-1-(3-pyridinyl)-1-butanone. 4-(N-Nitrosomethylamino)-1-(3-pyridyl)-1-butanone + Oxygen + NADPH + H+ <=> 4-Hydroxy-4-(methylnitrosoamino)-1-(3-pyridinyl)-1-butanone + H2O + NADP+ (R09423, EC 1.14.14.1). Catalysed by cytochrome P450 family 1 subfamily A1: 100927711.
7-Hydroxymethyl-12-methylbenz[a]anthracene => 7-Hydroxymethyl-12-methylbenz[a]anthracene sulfate. 7-Hydroxymethyl-12-methylbenz[a]anthracene + 3'-Phosphoadenylyl sulfate <=> 7-Hydroxymethyl-12-methylbenz[a]anthracene sulfate + Adenosine 3',5'-bisphosphate (R09444, EC 2.8.2.14). Catalysed by bile-salt sulfotransferase: 100920297, 105750186.
7,12-Dimethylbenz[a]anthracene => 7,12-Dimethylbenz[a]anthracene 5,6-oxide. 7,12-Dimethylbenz[a]anthracene + Oxygen + NADPH + H+ <=> 7,12-Dimethylbenz[a]anthracene 5,6-oxide + H2O + NADP+ (R09442, EC 1.14.14.1). Catalysed by cytochrome P450 family 1 subfamily A1: 100927711; cytochrome P450 family 1 subfamily B1: 100935353.
7,12-Dimethylbenz[a]anthracene 5,6-oxide => trans-5,6-Dihydro-5,6-dihydroxy-7,12-dimethylbenz[a]anthracene. 7,12-Dimethylbenz[a]anthracene 5,6-oxide + H2O <=> trans-5,6-Dihydro-5,6-dihydroxy-7,12-dimethylbenz[a]anthracene (R09443, EC 3.3.2.9). Catalysed by microsomal epoxide hydrolase: EPHX1.

Compounds on the reference map, across all species
Nicotine; Naphthalene; 1,4-Naphthoquinone; Naphthalene-1,2-diol; 1,2-Dihydronaphthalene-1,2-diol; Chloroacetic acid; Trichloroethene; Aflatoxin B1; Chloral hydrate; Trichloroethanol; Benzo[a]pyrene; Bromobenzene; 1,2-Dibromoethane; TCE epoxide; Dichloroacetate; Trichloroacetate; Aflatoxin B1exo-8,9-epoxide-GSH; 2-Naphthol; 1-Naphthol; 1,1-Dichloroethylene; 1-Nitronaphthalene; 4-Bromophenol; 9-Hydroxybenzo[a]pyrene; 1,2-Naphthoquinone; 1,2-Dihydroxy-3,4-epoxy-1,2,3,4-tetrahydronaphthalene; 1,4-Dihydroxynaphthalene; (1R,2S)-Naphthalene 1,2-oxide; (1S,2R)-Naphthalene 1,2-oxide; 1-Nitrosonaphthalene; N-Hydroxy-1-aminonaphthalene; 1-Naphthylamine; (1R)-Hydroxy-(2R)-glutathionyl-1,2-dihydronaphthalene; (1S)-Hydroxy-(2S)-glutathionyl-1,2-dihydronaphthalene; (1R)-Glutathionyl-(2R)-hydroxy-1,2-dihydronaphthalene; (1R)-Hydroxy-(2R)-N-acetyl-L-cysteinyl-1,2-dihydronaphthalene; (1R)-N-Acetyl-L-cysteinyl-(2R)-hydroxy-1,2-dihydronaphthalene; (1S)-Hydroxy-(2S)-N-acetyl-L-cysteinyl-1,2-dihydronaphthalene; (1R,2R)-3-[(1,2-Dihydro-2-hydroxy-1-naphthalenyl)thio]-2-oxopropanoic acid; 1-Nitronaphthalene-5,6-oxide; 1-Nitro-5,6-dihydroxy-dihydronaphthalene; 1-Nitronaphthalene-7,8-oxide; 1-Nitro-7-hydroxy-8-glutathionyl-7,8-dihydronaphthalene; 1-Nitro-7-glutathionyl-8-hydroxy-7,8-dihydronaphthalene; 1-Nitro-5-hydroxy-6-glutathionyl-5,6-dihydronaphthalene; 1-Nitro-5-glutathionyl-6-hydroxy-5,6-dihydronaphthalene; Bromobenzene-3,4-oxide; Bromobenzene-2,3-oxide; 2-Bromophenol; Bromobenzene-2,3-dihydrodiol; 4-Bromocatechol; Bromobenzene-3,4-dihydrodiol; 4-Bromophenol-2,3-epoxide; 4-Bromo-3,5-cyclohexadiene-1,2-dione; 3,4-Dihydro-3-hydroxy-4-S-glutathionyl bromobenzene; 2,3-Dihydro-2-S-glutathionyl-3-hydroxy bromobenzene; Benzo[a]pyrene-9,10-oxide; Benzo[a]pyrene-7,8-oxide; Benzo[a]pyrene-4,5-oxide; Benzo[a]pyrene-7,8-dihydrodiol; Benzo[a]pyrene-7,8-dihydrodiol-9,10-oxide; 9-Hydroxybenzo[a]pyrene-4,5-oxide; 4,5-Dihydro-4-hydroxy-5-S-glutathionyl-benzo[a]pyrene; 7,8-Dihydro-7-hydroxy-8-S-glutathionyl-benzo[a]pyrene; 1,1-Dichloroethylene epoxide; 2,2-Dichloroacetaldehyde; Chloroacetyl chloride; 2,2-Dichloro-1,1-ethanediol; S-(2,2-Dichloro-1-hydroxy)ethyl glutathione; 2-S-Glutathionyl acetate; 2-(S-Glutathionyl)acetyl glutathione; S-(2-Chloroacetyl)glutathione; 2-(S-Glutathionyl)acetyl chloride; Chloral; Dichloroacetyl chloride; S-(1,2-Dichlorovinyl)glutathione; Trichloroethanol glucuronide; 2-Bromoacetaldehyde; S-(Formylmethyl)glutathione; Thiodiacetic acid; Thiodiacetic acid sulfoxide; Glutathione episulfonium ion; S-(2-Hydroxyethyl)glutathione; S-(2-Hydroxyethyl)-N-acetyl-L-cysteine; S-[2-(N7-Guanyl)ethyl]-N-acetyl-L-cysteine; 4-(N-Nitrosomethylamino)-1-(3-pyridyl)-1-butanone; Aflatoxin M1; 7,12-Dimethylbenz[a]anthracene; 1a,11b-Dihydro-4,9-dimethylbenz[a]anthra[3,4-b]oxirene; trans-3,4-Dihydro-3,4-dihydroxy-7,12-dimethylbenz[a]anthracene; (1aalpha,2beta,3alpha,11calpha)-1a,2,3,11c-Tetrahydro-6,11-dimethylbenzo[6,7]phenanthro[3,4-b]oxirene-2,3-diol; 7-Hydroxymethyl-12-methylbenz[a]anthracene; 7-Hydroxymethyl-12-methylbenz[a]anthracene sulfate; 4-[(Hydroxymethyl)nitrosoamino]-1-(3-pyridinyl)-1-butanone; 4-(Nitrosoamino)-1-(3-pyridinyl)-1-butanone; 4-Hydroxy-1-(3-pyridinyl)-1-butanone; 4-Hydroxy-4-(methylnitrosoamino)-1-(3-pyridinyl)-1-butanone; 4-Oxo-1-(3-pyridyl)-1-butanone; N-Nitrosomethanamine; 3-Succinoylpyridine; 4-(Methylnitrosamino)-1-(3-pyridyl)-1-butanol; 1-(Methylnitrosoamino)-4-(3-pyridinyl)-1,4-butanediol; 5-(3-Pyridyl)-2-hydroxytetrahydrofuran; gamma-Hydroxy-3-pyridinebutanoate; alpha-[3-[(Hydroxymethyl)nitrosoamino]propyl]-3-pyridinemethanol; alpha-[3-(Nitrosoamino)propyl]-3-pyridinemethanol; 1-(3-Pyridinyl)-1,4-butanediol; Aflatoxin Q1; Aflatoxin B1-exo-8,9-epoxide; Aflatoxin B1 diol; Aflatoxin B1 dialdehyde; 6-[2,3-Dihydroxy-1-(hydroxymethyl)propyl]-1,2-dihydro-7-hydroxy-9-methoxy-cyclopenta[c][1]benzopyran-3,4-dione; 1,2,3,4-Tetrahydro-alpha,7-dihydroxy-beta-(hydroxymethyl)-9-methoxy-3,4-dioxocyclopenta[c][1]benzopyran-6-propanal; alpha-(1,2-Dihydroxyethyl)-1,2,3,4-tetrahydro-7-hydroxy-9-methoxy-3,4-dioxocyclopenta[c][1]benzopyran-6-acetaldehyde; Aflatoxin-M1-8,9-epoxide; Aflatoxin B1-endo-8,9-epoxide; 4-(Methylnitrosamino)-1-(1-oxido-3-pyridinyl)-1-butanone; 4-(Methylnitrosamino)-1-(3-pyridyl-N-oxide)-1-butanol; 7,12-Dimethylbenz[a]anthracene 5,6-oxide; 4-(Methylnitrosamino)-1-(3-pyridyl)-1-butanol glucuronide; NNAL-N-glucuronide; trans-5,6-Dihydro-5,6-dihydroxy-7,12-dimethylbenz[a]anthracene
